Multi-process regulation > G-protein-dependent signalling > heterotrimeric G-protein complex > component gamma
Brassica oleracea, MapMan bin assignment (PLAZA 5.0)

Identifier: 27.9.2.4
Parent bin: Multi-process regulation > G-protein-dependent signalling > heterotrimeric G-protein complex

Genes assigned to this bin (5):
- BolC2t07055H
- BolC4t24518H
- BolC3t17553H
- BolC3t13641H
- BolC1t04075H
